Pathway: Arginine and proline metabolism - Methylobacterium nodulans
KEGG pathway mno00330
Organism: Methylobacterium nodulans (Prokaryotes > Bacteria > Alphaproteobacteria > Methylobacterium)
Genes are placed on KEGG's reference pathway by orthology. The organism may not use every step.
Class: Metabolism > Amino acid metabolism

## Proline biosynthesis, glutamate => proline (module M00015, complete in this genome)
1) L-Glutamate => L-Glutamyl 5-phosphate. ATP + L-Glutamate <=> ADP + L-Glutamyl 5-phosphate (R00239, EC 2.7.2.11). Catalysed by glutamate 5-kinase: Mnod_4727.
2) L-Glutamyl 5-phosphate => L-Glutamate 5-semialdehyde. L-Glutamate 5-semialdehyde + Orthophosphate + NADP+ <=> L-Glutamyl 5-phosphate + NADPH + H+ (R03313, EC 1.2.1.41). Catalysed by glutamate-5-semialdehyde dehydrogenase: Mnod_4728.
3) L-Glutamate 5-semialdehyde <=> (S)-1-Pyrroline-5-carboxylate. L-Glutamate 5-semialdehyde <=> (S)-1-Pyrroline-5-carboxylate + H2O (R03314). Non-enzymatic.
4) (S)-1-Pyrroline-5-carboxylate <=> L-Proline. L-Proline + NADP+ <=> (S)-1-Pyrroline-5-carboxylate + NADPH + H+ (R01251, EC 1.5.1.2). Catalysed by pyrroline-5-carboxylate reductase: Mnod_1362, Mnod_7890.

## Polyamine biosynthesis, arginine => ornithine => putrescine (module M00134, complete in this genome)
1) L-Arginine => L-Ornithine. L-Arginine + H2O <=> L-Ornithine + Urea (R00551, EC 3.5.3.1). Catalysed by arginase: Mnod_1215.
2) L-Ornithine => Putrescine. L-Ornithine <=> Putrescine + CO2 (R00670, EC 4.1.1.17). Catalysed by ornithine decarboxylase: Mnod_1649, Mnod_0286.

## GABA biosynthesis, eukaryotes, putrescine => GABA (module M00135, complete in this genome)
1) Putrescine => N-Acetylputrescine. Reaction R01156. No gene is listed for this step.
2) N-Acetylputrescine => N4-Acetylaminobutanal. N-Acetylputrescine + H2O + Oxygen <=> N4-Acetylaminobutanal + Ammonia + Hydrogen peroxide (R04025, EC 1.4.3.4). Catalysed by monoamine oxidase: Mnod_4579.
3) N4-Acetylaminobutanal => 4-Acetamidobutanoate. N4-Acetylaminobutanal + NAD+ + H2O <=> 4-Acetamidobutanoate + NADH + H+ (R05050, EC 1.2.1.3). Catalysed by aldehyde dehydrogenase (NAD+): Mnod_2908, Mnod_5499.
4) 4-Acetamidobutanoate => 4-Aminobutanoate. Reaction R01987. No gene is listed for this step.

## Proline degradation, proline => glutamate (module M00970, complete in this genome)
1) L-Proline => (S)-1-Pyrroline-5-carboxylate. L-Proline + Quinone <=> (S)-1-Pyrroline-5-carboxylate + Hydroquinone (R01253, EC 1.5.5.2). Catalysed by RHH-type transcriptional regulator, proline utilization regulon repressor / proline dehydrogenase / delta 1-pyrroline-5-carboxylate dehydrogenase: Mnod_1441.
2) (S)-1-Pyrroline-5-carboxylate <=> L-Glutamate 5-semialdehyde. L-Glutamate 5-semialdehyde <=> (S)-1-Pyrroline-5-carboxylate + H2O (R03314). Non-enzymatic.
3) L-Glutamate 5-semialdehyde => L-Glutamate. L-Glutamate 5-semialdehyde + NADP+ + H2O <=> L-Glutamate + NADPH + H+ (R13148, EC 1.2.1.88). Catalysed by RHH-type transcriptional regulator, proline utilization regulon repressor / proline dehydrogenase / delta 1-pyrroline-5-carboxylate dehydrogenase: Mnod_1441.

## Further reactions
  gamma-L-Glutamylputrescine => gamma-Glutamyl-gamma-aminobutyraldehyde. gamma-L-Glutamylputrescine + H2O + Oxygen <=> gamma-Glutamyl-gamma-aminobutyraldehyde + Ammonia + Hydrogen peroxide (R07415, EC 1.4.3.-). Catalysed by gamma-glutamylputrescine oxidase: Mnod_3646.
  L-Arginine <=> Guanidinoacetate. L-Arginine + Glycine <=> L-Ornithine + Guanidinoacetate (R00565, EC 2.1.4.1). Catalysed by glycine amidinotransferase: Mnod_7150.
  (S)-1-Pyrroline-5-carboxylate <=> L-Proline. L-Proline + NAD+ <=> (S)-1-Pyrroline-5-carboxylate + NADH + H+ (R01248, EC 1.5.1.2). Catalysed by pyrroline-5-carboxylate reductase: Mnod_1362, Mnod_7890.
  4-Guanidinobutanamide => 4-Guanidinobutanoate. 4-Guanidinobutanamide + H2O <=> 4-Guanidinobutanoate + Ammonia (R03180, EC 3.5.1.4). Catalysed by amidase: Mnod_0497.
  4-Aminobutanoate => 4-Guanidinobutanoate. L-Arginine + 4-Aminobutanoate <=> L-Ornithine + 4-Guanidinobutanoate (R01989, EC 2.1.4.1). Catalysed by glycine amidinotransferase: Mnod_7150.
  4-Aminobutyraldehyde => 4-Aminobutanoate. 4-Aminobutyraldehyde + NADP+ + H2O <=> 4-Aminobutanoate + NADPH + H+ (R01986, EC 1.2.1.3). Catalysed by aldehyde dehydrogenase (NAD+): Mnod_2908, Mnod_5499.
  4-Aminobutyraldehyde => 4-Aminobutanoate. 4-Aminobutyraldehyde + NAD+ + H2O <=> 4-Aminobutanoate + NADH + H+ (R02549, EC 1.2.1.3). Catalysed by aldehyde dehydrogenase (NAD+): Mnod_2908, Mnod_5499.
  Putrescine => N-Acetylputrescine. Acetyl-CoA + Putrescine <=> CoA + N-Acetylputrescine (R01154, EC 2.3.1.57). Catalysed by diamine N-acetyltransferase: Mnod_2920.
  Putrescine => 4-Aminobutyraldehyde. Putrescine + Pyruvate <=> 4-Aminobutyraldehyde + L-Alanine (R08714, EC 2.6.1.113). Catalysed by putrescine---pyruvate transaminase: Mnod_2912.
  Creatinine <=> Creatine. Creatinine + H2O <=> Creatine (R01884, EC 3.5.2.10). Catalysed by creatinine amidohydrolase: Mnod_8302, Mnod_4493.
  N-Methylhydantoin <=> N-Carbamoylsarcosine. ATP + N-Methylhydantoin + 2 H2O <=> ADP + Orthophosphate + N-Carbamoylsarcosine (R03187, EC 3.5.2.14). Catalysed by N-methylhydantoinase A: Mnod_3115, Mnod_1245, Mnod_3416, Mnod_8488; N-methylhydantoinase B: Mnod_1246, Mnod_3116, Mnod_3415, Mnod_8487.
  L-Glutamate 5-semialdehyde => L-Glutamate. L-Glutamate 5-semialdehyde + NAD+ + H2O <=> L-Glutamate + NADH + H+ (R00245, EC 1.2.1.88). Catalysed by RHH-type transcriptional regulator, proline utilization regulon repressor / proline dehydrogenase / delta 1-pyrroline-5-carboxylate dehydrogenase: Mnod_1441.
  (S)-1-Pyrroline-5-carboxylate => L-Glutamate. (S)-1-Pyrroline-5-carboxylate + NAD+ + 2 H2O <=> L-Glutamate + NADH + H+ (R00707, EC 1.2.1.88). Catalysed by RHH-type transcriptional regulator, proline utilization regulon repressor / proline dehydrogenase / delta 1-pyrroline-5-carboxylate dehydrogenase: Mnod_1441.
  L-1-Pyrroline-3-hydroxy-5-carboxylate => Hydroxyproline. Hydroxyproline + NAD+ <=> L-1-Pyrroline-3-hydroxy-5-carboxylate + NADH + H+ (R03291, EC 1.5.1.2). Catalysed by pyrroline-5-carboxylate reductase: Mnod_1362, Mnod_7890.
  L-1-Pyrroline-3-hydroxy-5-carboxylate => Hydroxyproline. Hydroxyproline + NADP+ <=> L-1-Pyrroline-3-hydroxy-5-carboxylate + NADPH + H+ (R03293, EC 1.5.1.2). Catalysed by pyrroline-5-carboxylate reductase: Mnod_1362, Mnod_7890.
  L-4-Hydroxyglutamate semialdehyde => L-erythro-4-Hydroxyglutamate. L-erythro-4-Hydroxyglutamate + NADH + H+ <=> L-4-Hydroxyglutamate semialdehyde + NAD+ + H2O (R05051, EC 1.2.1.88). Catalysed by RHH-type transcriptional regulator, proline utilization regulon repressor / proline dehydrogenase / delta 1-pyrroline-5-carboxylate dehydrogenase: Mnod_1441.
  L-erythro-4-Hydroxyglutamate => (4R)-4-Hydroxy-2-oxoglutarate. L-erythro-4-Hydroxyglutamate + 2-Oxoglutarate <=> (4R)-4-Hydroxy-2-oxoglutarate + L-Glutamate (R05052, EC 2.6.1.1). Catalysed by aspartate aminotransferase: Mnod_0890, Mnod_1959, Mnod_8484.
  L-erythro-4-Hydroxyglutamate => (4R)-4-Hydroxy-2-oxoglutarate. D-Aspartate + (4R)-4-Hydroxy-2-oxoglutarate <=> Oxaloacetate + L-erythro-4-Hydroxyglutamate (R05053, EC 2.6.1.21). Catalysed by D-alanine transaminase: Mnod_7579.
  L-1-Pyrroline-3-hydroxy-5-carboxylate => L-erythro-4-Hydroxyglutamate. L-1-Pyrroline-3-hydroxy-5-carboxylate + NAD+ + 2 H2O <=> L-erythro-4-Hydroxyglutamate + NADH + H+ (R04444, EC 1.2.1.88). Catalysed by RHH-type transcriptional regulator, proline utilization regulon repressor / proline dehydrogenase / delta 1-pyrroline-5-carboxylate dehydrogenase: Mnod_1441.
  L-1-Pyrroline-3-hydroxy-5-carboxylate => L-erythro-4-Hydroxyglutamate. L-1-Pyrroline-3-hydroxy-5-carboxylate + NADP+ + 2 H2O <=> L-erythro-4-Hydroxyglutamate + NADPH + H+ (R04445, EC 1.2.1.88). Catalysed by RHH-type transcriptional regulator, proline utilization regulon repressor / proline dehydrogenase / delta 1-pyrroline-5-carboxylate dehydrogenase: Mnod_1441.
  L-Proline <=> D-Proline (R01255, EC 5.1.1.4). Catalysed by proline racemase: Mnod_3966, Mnod_3975.
  L-Ornithine <=> L-Proline. L-Ornithine <=> L-Proline + Ammonia (R00671, EC 4.3.1.12). Catalysed by ornithine cyclodeaminase: Mnod_1216.

## Modules complete in this genome
  Polyamine biosynthesis, arginine => ornithine => putrescine (M00134)
  GABA biosynthesis, eukaryotes, putrescine => GABA (M00135)
  Proline biosynthesis, glutamate => proline (M00015)
  Proline degradation, proline => glutamate (M00970)
